Organism: Candidatus Babela massiliensis. Proteins placed by automatic annotation (unreviewed entries).

Other members. Genes: lspA (BABL1_gene_94, V6DHC3)

Pathway: lipoprotein biosynthesis (signal peptide cleavage) (protein modification) in Candidatus Babela massiliensis.
